One subsystem of EMBL GEMs Bosea vaviloviae Vaf18, a genome-scale metabolic model of Bosea vaviloviae Vaf18: 5 reactions and 7 genes.
The model file names no subsystems; reactions are grouped by the subsystem or pathway that their identifiers have in BiGG, VMH, KEGG or MetaCyc, so a group may be only a fragment of its pathway.

- L-Glutamine + H2O => L-Glutamate + Ammonium in the periplasm. Glutaminase (EC 6.3.5.5), encoded by WP_069690762.1.
- ATP + L-Glutamate + Ammonium => ADP + L-Glutamine + H+ + Phosphate in the cytosol. Glutamine synthetase (EC 6.3.1.2), encoded by WP_069689945.1 or WP_069691538.1.
- L-Glutamine + H2O => L-Glutamate + Ammonium in the cytosol. Glutaminase (EC 6.3.5.5), encoded by WP_069690762.1 or WP_083269141.1.
- L-Glutamate + H2O + NAD+ => 2-Oxoglutarate + H+ + NADH + Ammonium in the cytosol. Glutamate dehydrogenase  NAD (EC 1.4.1.4), encoded by WP_069689058.1.
- 2-Oxoglutarate + L-Glutamine + H+ + NADPH => 2 L-Glutamate + NADP+ in the cytosol. Glutamate synthase (NADPH) (EC 1.4.1.13), encoded by WP_069688475.1 and WP_069688476.1.

Genes: WP_069689945.1, WP_069691538.1, WP_069689058.1, WP_069690762.1, WP_083269141.1, WP_069688475.1, WP_069688476.1

Subsystem: Glutamate metabolism